Glycosylphosphatidylinositol (GPI)-anchor biosynthesis - Gossypium arboreum (tree cotton)
KEGG pathway gab00563
Organism: Gossypium arboreum (tree cotton) (Eukaryotes > Plants > Eudicots > Mallow family)
The steps and any description are KEGG's general ones. This genome's genes are matched to them by orthology.
Class: Metabolism > Glycan biosynthesis and metabolism

[GPI-anchor biosynthesis, core oligosaccharide (module M00065, partly present)]
(1) 1-Phosphatidyl-D-myo-inositol => (GlcNAc)1 (Ino-P)1. UDP-N-acetyl-D-glucosamine + 1-Phosphatidyl-D-myo-inositol <=> UDP + G00143 (R05916, EC 2.4.1.198). Catalysed by phosphatidylinositol N-acetylglucosaminyltransferase subunit A: 108482955; phosphatidylinositol N-acetylglucosaminyltransferase subunit H: 108452082; phosphatidylinositol N-acetylglucosaminyltransferase subunit C: 108457388; phosphatidylinositol N-acetylglucosaminyltransferase subunit Q: 108454382; phosphatidylinositol N-acetylglucosaminyltransferase subunit P: 108469614; dolichol phosphate-mannose biosynthesis regulatory protein: 108469032.
(2) (GlcNAc)1 (Ino-P)1 => (GlcN)1 (Ino-P)1. G00143 + H2O <=> G00144 + Acetate (R05917, EC 3.5.1.89). Catalysed by N-acetylglucosaminylphosphatidylinositol deacetylase: 108457889.
(3) (GlcN)1 (Ino-P)1 => (GlcN)1 (Ino(acyl)-P)1. Reaction R05918. No gene is listed for this step.
(4) (GlcN)1 (Ino(acyl)-P)1 => (GlcN)1 (Ino(acyl)-P)1 (Man)1. Dolichyl phosphate D-mannose + G00145 <=> Dolichyl phosphate + G00146 (R05919, EC 2.4.1.-). Catalysed by GPI mannosyltransferase 1 subunit M: 108472578; GPI mannosyltransferase 1 subunit X: 108476528.
(5) (GlcN)1 (Ino(acyl)-P)1 (Man)1 <=> (GlcN)1 (Ino(acyl)-P)1 (Man)2. G00146 + Dolichyl phosphate D-mannose <=> G13128 + Dolichyl phosphate (R12350, EC 2.4.1.-). Catalysed by GPI mannosyltransferase 2: 108489718.
(6) (GlcN)1 (Ino(acyl)-P)1 (Man)2 <=> (GlcN)1 (Ino(acyl)-P)1 (Man)2 (EtN)1 (P)1. G13128 + Phosphatidylethanolamine <=> G00148 + 1,2-Diacyl-sn-glycerol (R12351, EC 2.7.-.-). Catalysed by GPI ethanolamine phosphate transferase 1: 108458427.
(7) (GlcN)1 (Ino(acyl)-P)1 (Man)2 (EtN)1 (P)1 => (GlcN)1 (Ino(acyl)-P)1 (Man)3 (EtN)1 (P)1. Dolichyl phosphate D-mannose + G00148 <=> Dolichyl phosphate + G00149 (R05922, EC 2.4.1.-). Catalysed by GPI mannosyltransferase 3: 108466053.
(8) (GlcN)1 (Ino(acyl)-P)1 (Man)3 (EtN)1 (P)1 => (GlcN)1 (Ino(acyl)-P)1 (Man)3 (EtN)2 (P)2. Phosphatidylethanolamine + G00149 <=> 1,2-Diacyl-sn-glycerol + G13044 (R08107, EC 2.7.-.-). Catalysed by GPI ethanolamine phosphate transferase 2/3 subunit F: 108450759; GPI ethanolamine phosphate transferase 3 subunit O: 108470902.
(9) (GlcN)1 (Ino(acyl)-P)1 (Man)3 (EtN)2 (P)2 => (GlcN)1 (Ino(acyl)-P)1 (Man)3 (EtN)3 (P)3. Phosphatidylethanolamine + G13044 <=> 1,2-Diacyl-sn-glycerol + G13152 (R12702, EC 2.7.-.-). Catalysed by GPI ethanolamine phosphate transferase 2/3 subunit F: 108450759; ethanolamine phosphate transferase 2 subunit G: 108467234.

[GPI-anchor remodeling (module M00983, partly present)]
(1) C22970 => C22971. C22970 + H2O <=> C22971 + Hexadecanoic acid (R13398, EC 3.-.-.-). Catalysed by GPI inositol-deacylase: 108450674, 108489410.
(2) C22971 => C22963. Reaction R13399. No gene is listed for this step.
(3) C22963 => C22964. C22963 + H2O <=> C22964 + Unsaturated fatty acid (R13394, EC 3.1.1.-). Catalysed by post-GPI attachment to proteins factor 3: 108475860.
(4) C22964 => C22965. Reaction R13396. No gene is listed for this step.

[Further reactions]
- (GlcN)1 (Ino(acyl)-P)1 (Man)4 (EtN)1 (P)1 + Phosphatidylethanolamine => (GlcN)1 (Ino(acyl)-P)1 (Man)4 (EtN)2 (P)2. Phosphatidylethanolamine + G00140 <=> 1,2-Diacyl-sn-glycerol + G00141 (R05923, EC 2.7.-.-). Catalysed by GPI ethanolamine phosphate transferase 2/3 subunit F: 108450759; GPI ethanolamine phosphate transferase 3 subunit O: 108470902.
- (GlcN)1 (Ino(acyl)-P)1 (Man)4 (EtN)2 (P)2 + Phosphatidylethanolamine => (GlcN)1 (Ino(acyl)-P)1 (Man)4 (EtN)3 (P)3. Phosphatidylethanolamine + G00141 <=> 1,2-Diacyl-sn-glycerol + G00151 (R05924, EC 2.7.-.-). Catalysed by GPI ethanolamine phosphate transferase 2/3 subunit F: 108450759; ethanolamine phosphate transferase 2 subunit G: 108467234.
- C22972 => Hexadecanoic acid + C22966. C22972 + H2O <=> C22966 + Hexadecanoic acid (R12687, EC 3.-.-.-). Catalysed by GPI inositol-deacylase: 108450674, 108489410.
- C22966 => C22967. C22966 + H2O <=> C22967 + Unsaturated fatty acid (R13395, EC 3.1.1.-). Catalysed by post-GPI attachment to proteins factor 3: 108475860.
- Cerotoyl-CoA + C22967 => C22968. C22967 + Cerotoyl-CoA <=> C22968 + CoA (R13397). Catalysed by membrane-bound O-acyltransferase GUP1_2: 108463805.

[Other genes on the map]
- 108460739: GPI-anchor transamidase subunit GAA1 [K05289]
- 108473692: GPI-anchor transamidase subunit K [K05290]
- 108489898: GPI-anchor transamidase subunit S [K05291]
- 108480413: GPI-anchor transamidase subunit U [K05293]
